Organism: Loktanella fryxellensis. Proteins placed by automatic annotation (unreviewed entries).

Sub-pathway: L-tryptophan from chorismate
Step 1 of 5: anthranilate synthase (EC 4.1.3.27). Genes: trpE (SAMN04488003_101209, A0A1H7YKS2)
  chorismate + L-glutamine = anthranilate + pyruvate + L-glutamate + H(+) [RHEA:21732]
Step 2 of 5: anthranilate phosphoribosyltransferase (EC 2.4.2.18). Genes: trpD (SAMN04488003_101213, A0A1H7YMY9)
  N-(5-phospho-beta-D-ribosyl)anthranilate + diphosphate = 5-phospho-alpha-D-ribose 1-diphosphate + anthranilate [RHEA:11768]
Step 3 of 5: phosphoribosylanthranilate isomerase (EC 5.3.1.24). Genes: trpF (SAMN04488003_10384, A0A1H8A9H8)
  N-(5-phospho-beta-D-ribosyl)anthranilate = 1-(2-carboxyphenylamino)-1-deoxy-D-ribulose 5-phosphate [RHEA:21540]
Step 4 of 5: indole-3-glycerol-phosphate synthase (EC 4.1.1.48). Genes: trpC (SAMN04488003_101215, A0A1H7YL73)
  1-(2-carboxyphenylamino)-1-deoxy-D-ribulose 5-phosphate + H(+) = (1S,2R)-1-C-(indol-3-yl)glycerol 3-phosphate + CO2 + H2O [RHEA:23476]
Step 5 of 5: tryptophan synthase (EC 4.2.1.20). Genes: trpB (SAMN04488003_10385, A0A1H8ACQ6), trpA (SAMN04488003_10472, A0A1H8AX57)
  (1S,2R)-1-C-(indol-3-yl)glycerol 3-phosphate + L-serine = D-glyceraldehyde 3-phosphate + L-tryptophan + H2O [RHEA:10532]

Pathway: L-tryptophan biosynthesis (amino-acid biosynthesis) in Loktanella fryxellensis.
